Organism: Viridibacillus arenosi FSL R5-213. Proteins placed by automatic annotation (unreviewed entries).

Sub-pathway: (R)-pantoate from 3-methyl-2-oxobutanoate
Step 1 of 2: 3-methyl-2-oxobutanoate hydroxymethyltransferase (EC 2.1.2.11). Genes: panB (C176_20494, W4EKL6)
  (6R)-5,10-methylene-5,6,7,8-tetrahydrofolate + 3-methyl-2-oxobutanoate + H2O = 2-dehydropantoate + (6S)-5,6,7,8-tetrahydrofolate [RHEA:11824]
Step 2 of 2: 2-dehydropantoate 2-reductase (EC 1.1.1.169). Genes: C176_10027 (W4EZ13)
  (R)-pantoate + NADP(+) = 2-dehydropantoate + NADPH + H(+) [RHEA:16233]

Sub-pathway: beta-alanine from L-aspartate
Step 1 of 1: aspartate 1-decarboxylase (EC 4.1.1.11). Genes: panD (C176_20484, W4EMW0)
  L-aspartate + H(+) = beta-alanine + CO2 [RHEA:19497]

Sub-pathway: (R)-pantothenate from (R)-pantoate and beta-alanine
Step 1 of 1: pantoate--beta-alanine ligase (AMP-forming) (EC 6.3.2.1). Genes: panC (C176_20489, W4EM82)
  (R)-pantoate + beta-alanine + ATP = (R)-pantothenate + AMP + diphosphate + H(+) [RHEA:10912]

Pathway: (R)-pantothenate biosynthesis (cofactor biosynthesis) in Viridibacillus arenosi FSL R5-213.
